L-arabinan degradation in Zunongwangia profunda SM-A87

Class: Glycan metabolism. Proteins placed by automatic annotation (unreviewed entries).

Other members. Genes: ZPR_2144 (D5BAV6)
